Purine and Pyrimidine Biosynthesis in Cellulosilyticum ruminicola JCM 14822
Subsystem of EMBL GEMs Cellulosilyticum ruminicola JCM 14822, a genome-scale metabolic model of Cellulosilyticum ruminicola JCM 14822. It holds 18 reactions and 16 genes.
The model file names no subsystems; reactions are grouped by the subsystem or pathway that their identifiers have in BiGG, VMH, KEGG or MetaCyc, so a group may be only a fragment of its pathway.

1. Adenylosuccinate synthase, EC 6.3.4.4
   L-Aspartate + GTP + IMP => N6-(1,2-Dicarboxyethyl)-AMP + GDP + 2 H+ + Phosphate  (cytosol)
   Genes: WP_054742889.1

2. Adenylsuccinate lyase, EC 4.3.2.2
   N6-(1,2-Dicarboxyethyl)-AMP <=> AMP + Fumarate  (cytosol)
   Genes: WP_054738594.1

3. Adenylosuccinate lyase, EC 4.3.2.2
   (S)-2-[5-Amino-1-(5-phospho-D-ribosyl)imidazole-4-carboxamido]succinate <=> 5-Amino-1-(5-Phospho-D-ribosyl)imidazole-4-carboxamide + Fumarate  (cytosol)
   Genes: WP_054738594.1

4. Aspartate carbamoyltransferase, EC 2.1.3.2
   L-Aspartate + Carbamoyl phosphate => N-Carbamoyl-L-aspartate + H+ + Phosphate  (cytosol)
   Genes: WP_054739087.1

5. Dihydroorotase, EC 3.5.2.3
   (S)-Dihydroorotate + H2O <=> N-Carbamoyl-L-aspartate + H+  (cytosol)
   Genes: WP_054739085.1

6. CTP synthase (glutamine), EC 6.3.4.2
   ATP + L-Glutamine + H2O + UTP => ADP + CTP + L-Glutamate + 2 H+ + Phosphate  (cytosol)
   Genes: WP_054742728.1

7. Dihydoorotic acid dehydrogenase  irreversible, EC 1.3.99.11
   (S)-Dihydroorotate + O2 => Hydrogen peroxide + Orotate  (cytosol)

8. Orotate phosphoribosyltransferase, EC 2.4.2.10
   Orotidine 5'-phosphate + Diphosphate <=> Orotate + 5-Phospho-alpha-D-ribose 1-diphosphate  (cytosol)
   Genes: WP_054739076.1

9. Glutamine phosphoribosyldiphosphate amidotransferase, EC 2.4.2.14
   L-Glutamine + H2O + 5-Phospho-alpha-D-ribose 1-diphosphate => L-Glutamate + Diphosphate + 5-Phospho-beta-D-ribosylamine  (cytosol)
   Genes: WP_054741155.1 or WP_054743164.1

10. Phosphoribosylglycinamide synthase, EC 6.3.4.13
   ATP + Glycine + 5-Phospho-beta-D-ribosylamine <=> ADP + N1-(5-Phospho-D-ribosyl)glycinamide + H+ + Phosphate  (cytosol)
   Genes: WP_054743177.1

11. Phosphoribosylglycinamide formyltransferase, EC 2.1.2.2
   10-Formyltetrahydrofolate + N1-(5-Phospho-D-ribosyl)glycinamide <=> N2-Formyl-N1-(5-phospho-D-ribosyl)glycinamide + H+ + 5,6,7,8-Tetrahydrofolate  (cytosol)

12. Phosphoribosylformylglycinamidine synthase, EC 6.3.5.3
   ATP + N2-Formyl-N1-(5-phospho-D-ribosyl)glycinamide + L-Glutamine + H2O => ADP + 2-(Formamido)-N1-(5-phospho-D-ribosyl)acetamidine + L-Glutamate + H+ + Phosphate  (cytosol)

13. Phosphoribosylaminoimidazole synthase, EC 6.3.3.1
   ATP + 2-(Formamido)-N1-(5-phospho-D-ribosyl)acetamidine => ADP + 5-amino-1-(5-phospho-D-ribosyl)imidazole + 2 H+ + Phosphate  (cytosol)

14. IMP dehydrogenase, EC 1.1.1.205
   H2O + IMP + NAD+ => H+ + NADH + Xanthosine 5'-phosphate  (cytosol)
   Genes: WP_054739102.1 or WP_054743475.1 or WP_083461358.1

15. GMP synthase, EC 6.3.5.2
   ATP + L-Glutamine + H2O + Xanthosine 5'-phosphate => AMP + L-Glutamate + GMP + 2 H+ + Diphosphate  (cytosol)
   Genes: WP_054743473.1

16. Guanylate kinase  GMPdATP, EC 2.7.4.8
   DATP + GMP <=> DADP + GDP  (cytosol)
   Genes: WP_054739175.1

17. Orotidine-5'-phosphate decarboxylase, EC 4.1.1.23
   H+ + Orotidine 5'-phosphate => CO2 + UMP  (cytosol)
   Genes: WP_054739083.1

18. Phosphoribosylaminoimidazolesuccinocarboxamide synthase, EC 6.3.2.6
   5-amino-1-(5-phospho-D-ribosyl)imidazole-4-carboxylate + L-Aspartate + ATP => (S)-2-[5-Amino-1-(5-phospho-D-ribosyl)imidazole-4-carboxamido]succinate + ADP + H+ + Phosphate  (cytosol)
   Genes: WP_083461494.1